Complex: Predicted complex E2F4-POMC
Organism: Homo sapiens
Complex Portal accession: CPX-18812

Components:
POMC (Pro-opiomelanocortin, UniProt P01189)
E2F4 (Transcription factor E2F4, UniProt Q16254)

hu.MAP: huMAP3_00125.1
Evidence: machine learning method evidence used in automatic assertion (ECO:0008004)